EMBL GEMs Lewinella persica DSM 23188: Sterol Biosynthesis
Organism: Lewinella persica DSM 23188
6 reactions and 2 genes.
The model file names no subsystems; reactions are grouped by the subsystem or pathway that their identifiers have in BiGG, VMH, KEGG or MetaCyc, so a group may be only a fragment of its pathway.

1. Mevalonate kinase  atp, EC 2.7.1.36
   ATP + R Mevalonate => ADP + H+ + R 5 Phosphomevalonate  (cytosol)
   Genes: WP_020567789.1

2. Phosphomevalonate kinase, EC 2.7.4.2
   ATP + R 5 Phosphomevalonate => ADP + R 5 Diphosphomevalonate  (cytosol)

3. Diphosphomevalonate decarboxylase, EC 4.1.1.33
   ATP + R 5 Diphosphomevalonate => ADP + CO2 + Isopentenyl diphosphate + Phosphate  (cytosol)
   Genes: WP_020571626.1

4. Mevalonate kinase  ctp, EC 2.7.1.36
   CTP + R Mevalonate => CDP + H+ + R 5 Phosphomevalonate  (cytosol)
   Genes: WP_020567789.1

5. Mevalonate kinase  gtp, EC 2.7.1.36
   GTP + R Mevalonate => GDP + H+ + R 5 Phosphomevalonate  (cytosol)
   Genes: WP_020567789.1

6. Mevalonate kinase  utp, EC 2.7.1.36
   UTP + R Mevalonate => H+ + UDP + R 5 Phosphomevalonate  (cytosol)
   Genes: WP_020567789.1

Genes: WP_020571626.1, WP_020567789.1